Pathway: Pantothenate and CoA biosynthesis - Leptospira gorisiae
KEGG pathway lgor00770
Organism: Leptospira gorisiae (Prokaryotes > Bacteria > Spirochaetota > Leptospira)
Projected from a reference pathway through KEGG orthologs, so not all of it need apply to this organism.
Only part of this genome's gene assignments is listed here.
Class: Metabolism > Metabolism of cofactors and vitamins

[Pantothenate biosynthesis, valine/L-aspartate => pantothenate (module M00119, complete in this genome)]
1) L-Valine <=> 3-Methyl-2-oxobutanoic acid. Reaction R01214.
2) 3-Methyl-2-oxobutanoic acid => 2-Dehydropantoate. 5,10-Methylenetetrahydrofolate + 3-Methyl-2-oxobutanoic acid + H2O <=> Tetrahydrofolate + 2-Dehydropantoate (R01226, EC 2.1.2.11). Catalysed by 3-methyl-2-oxobutanoate hydroxymethyltransferase: panB (AB3N59_01570).
3) 2-Dehydropantoate <=> (R)-Pantoate. Reaction R02472.
4) New starting compound: L-Aspartate => beta-Alanine. L-Aspartate <=> beta-Alanine + CO2 (R00489, EC 4.1.1.11). Catalysed by aspartate 1-decarboxylase: panD (AB3N59_07675).
5) (R)-Pantoate + beta-Alanine => Pantothenate. ATP + (R)-Pantoate + beta-Alanine <=> AMP + Diphosphate + Pantothenate (R02473, EC 6.3.2.1). Catalysed by pantoate--beta-alanine ligase: panC (AB3N59_10755).

[Further reactions]
* Pantetheine 4'-phosphate <=> Dephospho-CoA. ATP + Pantetheine 4'-phosphate <=> Diphosphate + Dephospho-CoA (R03035, EC 2.7.7.3). Catalysed by pantetheine-phosphate adenylyltransferase: coaD (AB3N59_17370).
* Dephospho-CoA => CoA. ATP + Dephospho-CoA <=> ADP + CoA (R00130, EC 2.7.1.24). Catalysed by dephospho-CoA kinase: coaE (AB3N59_04065).
* Pantetheine 4'-phosphate <=> Dephospho-CoA. Dephospho-CoA + H2O <=> Pantetheine 4'-phosphate + AMP (R03036, EC 3.6.1.9). Catalysed by nucleoside triphosphate diphosphatase: mazG (AB3N59_01195).
* CoA + Apo-[acyl-carrier protein] => Acyl-carrier protein + Adenosine 3',5'-bisphosphate. CoA + Apo-[acyl-carrier protein] <=> Adenosine 3',5'-bisphosphate + Acyl-carrier protein (R01625, EC 2.7.8.7). Catalysed by holo-[acyl-carrier protein] synthase: acpS (AB3N59_12405).
* Pyruvate => (S)-2-Acetolactate. (S)-2-Acetolactate + CO2 <=> 2 Pyruvate (R00226, EC 2.2.1.6). Catalysed by acetolactate synthase I/II/III large subunit: ilvB (AB3N59_04255), ilvB (AB3N59_10975); acetolactate synthase I/III small subunit: ilvN (AB3N59_10970).
* (S)-2-Acetolactate => (R)-2,3-Dihydroxy-3-methylbutanoate. (R)-2,3-Dihydroxy-3-methylbutanoate + NADP+ <=> (S)-2-Acetolactate + NADPH + H+ (R04439, EC 1.1.1.86). Catalysed by ketol-acid reductoisomerase: ilvC (AB3N59_17690).
* (R)-2,3-Dihydroxy-3-methylbutanoate => 3-Methyl-2-oxobutanoic acid. (R)-2,3-Dihydroxy-3-methylbutanoate <=> 3-Methyl-2-oxobutanoic acid + H2O (R04441, EC 4.2.1.9). Catalysed by dihydroxy-acid dehydratase: ilvD (AB3N59_11785).

[Modules complete in this genome]
* Valine/isoleucine biosynthesis, pyruvate => valine / 2-oxobutanoate => isoleucine (M00019)
* Pantothenate biosynthesis, valine/L-aspartate => pantothenate (M00119)
* Coenzyme A biosynthesis, pantothenate => CoA (M00120)
